# Pentose phosphate pathway - Shewanella sedimentimangrovi
KEGG pathway ssem00030
Organism: Shewanella sedimentimangrovi (Prokaryotes > Bacteria > other Gammaproteobacteria > Shewanella)
Projected from a reference pathway through KEGG orthologs, so not all of it need apply to this organism.
Class: Metabolism > Carbohydrate metabolism

The pentose phosphate pathway is a process of glucose turnover that produces NADPH as reducing equivalents and pentoses as essential parts of nucleotides. There are two different phases in the pathway. One is irreversible oxidative phase in which glucose-6P is converted to ribulose-5P by oxidative decarboxylation, and NADPH is generated. The other is reversible non-oxidative phase in which phosphorylated sugars are interconverted to generate xylulose-5P, ribulose-5P, and ribose-5P. Phosphoribosyl pyrophosphate (PRPP) formed from ribose-5P is an activated compound used in the biosynthesis of histidine and purine/pyrimidine nucleotides. This pathway map also shows the Entner-Doudoroff pathway where 6-P-gluconate is dehydrated and then cleaved into pyruvate and glyceraldehyde-3P.

Pentose phosphate pathway (Pentose phosphate cycle) (module M00004, complete in this genome)
1) beta-D-Glucose 6-phosphate => D-Glucono-1,5-lactone 6-phosphate. beta-D-Glucose 6-phosphate + NADP+ <=> D-Glucono-1,5-lactone 6-phosphate + NADPH + H+ (R02736, EC 1.1.1.363, 1.1.1.49). Catalysed by glucose-6-phosphate 1-dehydrogenase: zwf (JYB85_08775). Alternatively: beta-D-Glucose 6-phosphate + NAD+ <=> D-Glucono-1,5-lactone 6-phosphate + NADH + H+ (R10907, EC 1.1.1.363). Catalysed by glucose-6-phosphate 1-dehydrogenase: zwf.
2) D-Glucono-1,5-lactone 6-phosphate => 6-Phospho-D-gluconate. D-Glucono-1,5-lactone 6-phosphate + H2O <=> 6-Phospho-D-gluconate (R02035, EC 3.1.1.31). Catalysed by 6-phosphogluconolactonase: pgl (JYB85_08780).
3) 6-Phospho-D-gluconate => D-Ribulose 5-phosphate. 6-Phospho-D-gluconate + NADP+ <=> D-Ribulose 5-phosphate + CO2 + NADPH + H+ (R01528, EC 1.1.1.44). Catalysed by 6-phosphogluconate dehydrogenase: gndA (JYB85_05905). Alternatively: 6-Phospho-D-gluconate + NAD+ <=> D-Ribulose 5-phosphate + CO2 + NADH + H+ (R10221, EC 1.1.1.343). Catalysed by 6-phosphogluconate dehydrogenase: gndA.
4) D-Ribulose 5-phosphate <=> D-Xylulose 5-phosphate (R01529, EC 5.1.3.1). Catalysed by ribulose-phosphate 3-epimerase: rpe (JYB85_17510).
5) From the product of step 3: D-Ribulose 5-phosphate <=> D-Ribose 5-phosphate. D-Ribose 5-phosphate <=> D-Ribulose 5-phosphate (R01056, EC 5.3.1.6). Catalysed by ribose 5-phosphate isomerase A: rpiA (JYB85_03610).
6) D-Ribose 5-phosphate + D-Xylulose 5-phosphate <=> Sedoheptulose 7-phosphate + D-Glyceraldehyde 3-phosphate. Sedoheptulose 7-phosphate + D-Glyceraldehyde 3-phosphate <=> D-Ribose 5-phosphate + D-Xylulose 5-phosphate (R01641, EC 2.2.1.1). Catalysed by transketolase: tkt (JYB85_13985).
7) Sedoheptulose 7-phosphate + D-Glyceraldehyde 3-phosphate <=> D-Erythrose 4-phosphate + D-Fructose 6-phosphate (R08575, EC 2.2.1.2). Catalysed by transaldolase: tal (JYB85_04345).
8) D-Erythrose 4-phosphate + D-Xylulose 5-phosphate <=> D-Fructose 6-phosphate + D-Glyceraldehyde 3-phosphate. D-Fructose 6-phosphate + D-Glyceraldehyde 3-phosphate <=> D-Erythrose 4-phosphate + D-Xylulose 5-phosphate (R01067, EC 2.2.1.1). Catalysed by transketolase: tkt.
9) D-Fructose 6-phosphate <=> alpha-D-Glucose 6-phosphate. alpha-D-Glucose 6-phosphate <=> D-Fructose 6-phosphate (R13199, EC 5.3.1.9). Catalysed by glucose-6-phosphate isomerase: pgi (JYB85_04340).
10) alpha-D-Glucose 6-phosphate <=> beta-D-Glucose 6-phosphate (R02739, EC 5.3.1.9). Catalysed by glucose-6-phosphate isomerase: pgi.

Entner-Doudoroff pathway, glucose-6P => glyceraldehyde-3P + pyruvate (module M00008, complete in this genome)
1) beta-D-Glucose 6-phosphate => D-Glucono-1,5-lactone 6-phosphate. Reaction R02736 (zwf), as in step 1 of module M00004.
2) D-Glucono-1,5-lactone 6-phosphate => 6-Phospho-D-gluconate. Reaction R02035 (pgl), as in step 2 of module M00004.
3) 6-Phospho-D-gluconate => 2-Dehydro-3-deoxy-6-phospho-D-gluconate. 6-Phospho-D-gluconate <=> 2-Dehydro-3-deoxy-6-phospho-D-gluconate + H2O (R02036, EC 4.2.1.12). Catalysed by phosphogluconate dehydratase: JYB85_08785.
4) 2-Dehydro-3-deoxy-6-phospho-D-gluconate <=> D-Glyceraldehyde 3-phosphate + Pyruvate (R05605, EC 4.1.2.14). Catalysed by 2-dehydro-3-deoxyphosphogluconate aldolase / (4S)-4-hydroxy-2-oxoglutarate aldolase: JYB85_08790.

Further reactions
  D-Fructose 1,6-bisphosphate <=> D-Glyceraldehyde 3-phosphate. D-Fructose 1,6-bisphosphate <=> Glycerone phosphate + D-Glyceraldehyde 3-phosphate (R01068, EC 4.1.2.13). Catalysed by fructose-bisphosphate aldolase, class II: JYB85_13970.
  D-Ribose 5-phosphate <=> 5-Phospho-alpha-D-ribose 1-diphosphate. ATP + D-Ribose 5-phosphate <=> AMP + 5-Phospho-alpha-D-ribose 1-diphosphate (R01049, EC 2.7.6.1). Catalysed by ribose-phosphate pyrophosphokinase: JYB85_13440.
  D-Xylulose 5-phosphate => D-Glyceraldehyde 3-phosphate. D-Xylulose 5-phosphate + Orthophosphate <=> Acetyl phosphate + D-Glyceraldehyde 3-phosphate + H2O (R01621, EC 4.1.2.9). Catalysed by xylulose-5-phosphate/fructose-6-phosphate phosphoketolase: JYB85_04355.
  D-Fructose 1,6-bisphosphate => D-Fructose 6-phosphate. D-Fructose 1,6-bisphosphate + H2O <=> D-Fructose 6-phosphate + Orthophosphate (R00762, EC 3.1.3.11). Catalysed by fructose-1,6-bisphosphatase I: JYB85_02660.
  alpha-D-Glucose 6-phosphate <=> beta-D-Fructose 6-phosphate (R02740, EC 5.3.1.9). Catalysed by glucose-6-phosphate isomerase: pgi.
  alpha-D-Ribose 1-phosphate <=> D-Ribose 5-phosphate (R01057, EC 5.4.2.2, 5.4.2.7). Catalysed by phosphoglucomutase: JYB85_09320; phosphopentomutase: JYB85_04670.
  2-Deoxy-D-ribose 1-phosphate <=> 2-Deoxy-D-ribose 5-phosphate (R02749, EC 5.4.2.7). Catalysed by phosphopentomutase: JYB85_04670.
  2-Deoxy-D-ribose 5-phosphate <=> D-Glyceraldehyde 3-phosphate. 2-Deoxy-D-ribose 5-phosphate <=> D-Glyceraldehyde 3-phosphate + Acetaldehyde (R01066, EC 4.1.2.4). Catalysed by deoxyribose-phosphate aldolase: deoC (JYB85_04660).

Compounds on the reference map, across all species
Pyruvate; D-Glucose; D-Fructose 6-phosphate; D-Ribose 5-phosphate; D-Glyceraldehyde 3-phosphate; 5-Phospho-alpha-D-ribose 1-diphosphate; D-Ribose; 3-Phospho-D-glycerate; D-Glucono-1,5-lactone; D-Ribulose 5-phosphate; 2-Dehydro-3-deoxy-D-gluconate; beta-D-Glucose; D-Xylulose 5-phosphate; D-Gluconic acid; D-Glycerate; D-Erythrose 4-phosphate; 6-Phospho-D-gluconate; D-Fructose 1,6-bisphosphate; D-Glyceraldehyde; alpha-D-Ribose 1-phosphate; 2-Phospho-D-glycerate; alpha-D-Glucose 6-phosphate; 2-Deoxy-D-ribose 1-phosphate; 2-Deoxy-D-ribose 5-phosphate; D-Ribose 1,5-bisphosphate; beta-D-Glucose 6-phosphate; D-Ribulose 1,5-bisphosphate; 6-Phospho-2-dehydro-D-gluconate; D-Glucono-1,5-lactone 6-phosphate; Deoxyribose; Sedoheptulose; 2-Amino-2-deoxy-D-gluconate; 2-Dehydro-3-deoxy-6-phospho-D-gluconate; Sedoheptulose 7-phosphate; D-arabino-Hex-3-ulose 6-phosphate; 2-Keto-D-gluconic acid; D-Glucosaminate-6-phosphate

Modules complete in this genome
  Pentose phosphate pathway (Pentose phosphate cycle) (M00004)
  PRPP biosynthesis, ribose-5P => PRPP (M00005)
  Pentose phosphate pathway, oxidative phase, glucose-6P => ribulose-5P (M00006)
  Pentose phosphate pathway, non-oxidative phase, fructose-6P => ribose-5P (M00007)
  Entner-Doudoroff pathway, glucose-6P => glyceraldehyde-3P + pyruvate (M00008)

Related pathways
  Glycolysis / Gluconeogenesis; Pentose and glucuronate interconversions; Galactose metabolism; Purine metabolism; Pyrimidine metabolism; Histidine metabolism; Glyoxylate and dicarboxylate metabolism; Vitamin B6 metabolism
